undifferentiated sarcoma
Mus musculus, Rat Genome Database disease ontology annotations

This a heterogeneous group of uncommon soft tissue sarcomas that do not show an identifiable line of differentiation using currently available technologies. This is a diagnosis of exclusion and includes undifferentiated pleomorphic sarcoma (also known as malignant fibrous histiocytoma), undifferentiated spindle cell sarcoma, undifferentiated round cell sarcoma, and undifferentiated epithelioid sarcoma.

Identifier: DOID:9006050
Synonyms: Unclassified Soft Tissue Sarcoma; Undifferentiated/Unclassified Sarcoma; Undifferentiated/Unclassified Soft Tissue Sarcoma; Undifferentiated Soft Tissue Sarcoma; USTS
Parent terms: is a sarcoma
Child terms with annotated genes: malignant fibrous histiocytoma (4)
Evidence codes: ISO sequence orthology

Genes annotated directly (1):
- Sufu (SUFU negative regulator of hedgehog signaling): ISO from ClinVar PMID:16294371

Further genes annotated to more specific terms (4):
Recql4, Ppargc1a, Creb1, Mfhas1
